nitrobenzene degradation II

Organism: Zea mays NC350
Source: MaizeGDB_E2P2_NC350 E2P2 pathway table (computationally predicted pathway/genome database)

Reactions in order:
1. nitrobenzene + dioxygen + NADH => catechol + nitrite + NAD+ (EC 1.14.12.23; RXN-3661)
   enzyme: nitroarene dioxygenase, encoded by Zm00036ab147040, Zm00036ab204450

Genes (2): Zm00036ab147040, Zm00036ab204450

Identifier: PWY-5640
Pathway class: Nitrobenzene Degradation
Evidence in the reference record: computational

Summary (from the reference record of this pathway):
Summary from MetaCyc:

nitrobenzene is frequently released in the effluent from explosives manufacture as well as in the manufacture of organic chemicals and plastics. It is the primary starting material for the manufacture of aniline, a compound used in the production of polyurethane [PMID 8368838]. The pollution potential of nitrobenzene is very large, and it is listed among the U.S. Environmental Protection Agency priority pollutants.

The bacterium Comamonas sp. JS765, which was isolated from an industrial waste treatment plant in New Jersey, can utilize nitrobenzene as the sole source for carbon, nitrogen and energy [PMID 16535050]. nitrobenzene is converted to catechol by the enzyme nitrobenzene dioxygenase, a large complex that belongs to the family of Rieske nonheme iron oxygenases [PMID 11823201]. The catechol is then degraded by a meta-cleavage pathway via 2-oxopent-4-enoate to pyruvate and acetyl-CoA [PMID 10382261].

A different pathway for the degeradation of nitrobenzene is described in nitrobenzene degradation I.
